One subsystem of AGORA2 Enterococcus faecalis ERR2221346, a genome-scale metabolic model of Enterococcus faecalis ERR2221346, version 2.01: 4 reactions and 4 genes.

reaction | equation | compartment | EC | gene rule | PMID
prephenate dehydrogenase | NAD+ + Prephenate → 3-(4-hydroxyphenyl)pyruvate + CO2 + NADH | cytosol | 1.3.1.12 | ERR2221346.contigs.RAST.CDS.1751 | -
Tyrosine Transaminase | 2-Oxoglutarate + L-tyrosine ⇌ 3-(4-hydroxyphenyl)pyruvate + L-glutamate | cytosol | 2.6.1.1, 2.6.1.5, 2.6.1.57, 2.6.1.9 | ERR2221346.contigs.RAST.CDS.597 or ERR2221346.contigs.RAST.CDS.1258 or ERR2221346.contigs.RAST.CDS.1117 | -
PrephenateNADP+ oxidoreductase(decarboxylating) | NADP+ + Prephenate → 3-(4-hydroxyphenyl)pyruvate + CO2 + NADPH | cytosol | 1.3.1.13 | ERR2221346.contigs.RAST.CDS.1751 | -
L-Tyrosine Carboxy-Lyase | H+ + L-tyrosine → CO2 + Tyramine | cytosol | 4.1.1.25, 4.1.1.28 | - | -

Genes: ERR2221346.contigs.RAST.CDS.1751, ERR2221346.contigs.RAST.CDS.597, ERR2221346.contigs.RAST.CDS.1258, ERR2221346.contigs.RAST.CDS.1117

Subsystem: Tyrosine metabolism